RPL39L
Organism: Homo sapiens
Evidence: text mining, prediction, high-throughput screens or automatic expansion of pathway diagrams; not curated as such by hand
Identifier: Q96EH5
Protein name: Ribosomal protein eL39-like 2

Text-mined or predicted regulation:
- Transcription factors without a cited paper, each regulates transcription of RPL39L: ATF2 [ReMap, DoRothEA confidence D]; E2F4, ESR1, ETS1, FOXA1, GATA2, GATA3, HNF4A, MITF, PRDM14, STAT1, TFAP2C [PAZAR, DoRothEA confidence D]; TP53 [PAZAR, ReMap, DoRothEA confidence B]